MapMan bin: Protein translocation > nucleus > nucleocytoplasmic transport > nuclear pore complex (NPC) > nuclear basket
Species: Oryza alta
Database: MapMan bin assignment (PLAZA 5.0)
Identifier: 23.5.1.1.5
Parent bin: Protein translocation > nucleus > nucleocytoplasmic transport > nuclear pore complex (NPC)
Child terms with annotated genes: Protein translocation > nucleus > nucleocytoplasmic transport > nuclear pore complex (NPC) > nuclear basket > nucleoporin (NUP50) (2); Protein translocation > nucleus > nucleocytoplasmic transport > nuclear pore complex (NPC) > nuclear basket > nucleoporin (NUA) (2); Protein translocation > nucleus > nucleocytoplasmic transport > nuclear pore complex (NPC) > nuclear basket > nucleoporin (NUP1/NUP136) (4)

Protein translocation > nucleus > nucleocytoplasmic transport > nuclear pore complex (NPC) > nuclear basket > nucleoporin (NUP50) (2):
GWHGAZTO083222, GWHGAZTO034312

Protein translocation > nucleus > nucleocytoplasmic transport > nuclear pore complex (NPC) > nuclear basket > nucleoporin (NUA) (2):
GWHGAZTO020712, GWHGAZTO072339

Protein translocation > nucleus > nucleocytoplasmic transport > nuclear pore complex (NPC) > nuclear basket > nucleoporin (NUP1/NUP136) (4):
GWHGAZTO014818, GWHGAZTO027040, GWHGAZTO066717, GWHGAZTO076916
